Organism: Ceratophyllum demersum
Source: MapMan bin assignment (PLAZA 5.0)

Genes assigned to this bin (1):
- CDE06G1313

MapMan bin: Photosynthesis > photorespiration > glycerate kinase
Identifier: 1.3.7
Parent bin: Photosynthesis > photorespiration
